KBase model GCF_000340905.1: Lysine biosynthesis
Organism: Candidatus Kinetoplastidibacterium galati TCC219
8 reactions and 4 genes.
The model file names no subsystems; reactions are grouped by the subsystem or pathway that their identifiers have in BiGG, VMH, KEGG or MetaCyc, so a group may be only a fragment of its pathway.

1. rxn03012 (rxn03012_c0), EC 3.5.99.-
   L-2-Amino-6-oxopimelate → H2O + H+ + tetrahydrodipicolinate  (cytosol)

2. Succinyl-CoA:2,3,4,5-tetrahydropyridine-2,6-dicarboxylate N-succinyltransferase (rxn03031_c0), EC 2.3.1.117
   CoA + N-Succinyl-L-2-amino-6-oxopimelate → H2O + Succinyl-CoA + tetrahydrodipicolinate  (cytosol)
   Genes: ST1E_RS01250

3. N-Succinyl-LL-2,6-diaminoheptanedioate amidohydrolase (rxn01973_c0), EC 3.5.1.18
   H2O + N-Succinyl-L-2,6-diaminopimelate ⇌ Succinate + LL-2,6-Diaminopimelate  (cytosol)
   Genes: ST1E_RS01245

4. LL-2,6-Diaminoheptanedioate 2-epimerase (rxn01974_c0), EC 5.1.1.7
   LL-2,6-Diaminopimelate ⇌ meso-2,6-Diaminopimelate  (cytosol)
   Genes: ST1E_RS03505

5. meso-2,6-diaminoheptanedioate carboxy-lyase (L-lysine-forming) (rxn00313_c0), EC 4.1.1.20
   H+ + meso-2,6-Diaminopimelate → CO2 + L-Lysine  (cytosol)
   Genes: ST1E_RS03620

6. UDP-N-acetylmuramoyl-L-alanyl-D-glutamate:(L)-meso-2,6-diaminoheptanedioate gamma-ligase (ADP-forming) (rxn02011_c0), EC 6.3.2.13
   ATP + meso-2,6-Diaminopimelate + UDP-N-acetylmuramoyl-L-alanyl-D-glutamate → ADP + Phosphate + H+ + UDP-N-acetylmuramoyl-L-alanyl-D-gamma-glutamyl-meso-2-6-diaminopimelate  (cytosol)

7. UDP-N-acetylmuramoyl-L-alanyl-D-glutamyl-meso-2,6-diaminoheptanedioate:D-alanyl-D-alanine ligase(ADP-forming) (rxn03164_c0), EC 6.3.2.10, 6.3.2.15
   ATP + Ala-Ala + UDP-N-acetylmuramoyl-L-alanyl-D-gamma-glutamyl-meso-2-6-diaminopimelate → ADP + Phosphate + H+ + UDP-N-acetylmuramoyl-L-alanyl-D-glutamyl-6-carboxy-L-lysyl-D-alanyl- D-alanine  (cytosol)

8. 2,3,4,5-Tetrahydrodipicolinate:NADP+ oxidoreductase (rxn02929_c0), EC 1.3.1.26
   NADPH + H+ + Dihydrodipicolinate → NADP + tetrahydrodipicolinate  (cytosol)

Genes: ST1E_RS03505, ST1E_RS03620, ST1E_RS01250, ST1E_RS01245